Folate biosynthesis in Aliivibrio sp.
Subsystem of Aliivibrio_sp__A17_bc61__testmultiplegenomes_RAST_fbamodel_SEED_model (TheMEMOLab/SalmonMicrobialGenomeAtlas_SMGA), a genome-scale metabolic model of Aliivibrio sp.. It holds 14 reactions and 13 genes.
The model file names no subsystems; reactions are grouped by the subsystem or pathway that their identifiers have in BiGG, VMH, KEGG or MetaCyc, so a group may be only a fragment of its pathway.

reaction | equation | compartment | EC | gene rule | PMID
rxn01313_c0: 5 6 7 8 tetrahydrobiopterin NAD plus oxidoreductase | NADH + H+ + Dihydrobiopterin <=> NAD + Tetrahydrobiopterin | cytosol_0 | 1.5.1.34, 1.6.99.7 | Aliivibrio_sp._A17_bc61__testmultiplegenomes.RAST.CDS.4077 or Aliivibrio_sp._A17_bc61__testmultiplegenomes.RAST.CDS.3381 | -
rxn01314_c0: 5 6 7 8 tetrahydrobiopterin NADP plus oxidoreductase | NADPH + H+ + Dihydrobiopterin <=> NADP + Tetrahydrobiopterin | cytosol_0 | 1.5.1.34 | Aliivibrio_sp._A17_bc61__testmultiplegenomes.RAST.CDS.3381 or Aliivibrio_sp._A17_bc61__testmultiplegenomes.RAST.CDS.4077 | -
rxn01257_c0: chorismate:L-glutamine aminotransferase | L-Glutamine + Chorismate <=> L-Glutamate + ADC | cytosol_0 | 2.6.1.85 | Aliivibrio_sp._A17_bc61__testmultiplegenomes.RAST.CDS.2040 or Aliivibrio_sp._A17_bc61__testmultiplegenomes.RAST.CDS.868 | -
rxn01603_c0: 7,8-dihydropteroate:L-glutamate ligase (ADP-forming) | ATP + L-Glutamate + Dihydropteroate => ADP + Phosphate + H+ + Dihydrofolate | cytosol_0 | 6.3.2.12, 6.3.2.17 | Aliivibrio_sp._A17_bc61__testmultiplegenomes.RAST.CDS.1447 and Aliivibrio_sp._A17_bc61__testmultiplegenomes.RAST.CDS.1447 | -
rxn03841_c0: 4-amino-4-deoxychorismate pyruvate-lyase | ADC => Pyruvate + H+ + ABEE | cytosol_0 | 4.1.3.38 | Aliivibrio_sp._A17_bc61__testmultiplegenomes.RAST.CDS.1500 | -
rxn02201_c0: 2 amino 4 hydroxy 6 hydroxymethyl 7 8 dihydropteridine diphosphate 4 aminobenzoate 2 amino 4 hydroxydihydropteridine 6 methenyltransferase | ABEE + 2-Amino-4-hydroxy-6-hydroxymethyl-7-8-dihydropteridinediphosphate => PPi + H+ + Dihydropteroate | cytosol_0 | 2.5.1.15 | Aliivibrio_sp._A17_bc61__testmultiplegenomes.RAST.CDS.105 or (Aliivibrio_sp._A17_bc61__testmultiplegenomes.RAST.CDS.1999 or Aliivibrio_sp._A17_bc61__testmultiplegenomes.RAST.CDS.1922) | -
rxn02200_c0: 2 amino 4 hydroxy 6 hydroxymethyl 7 8 dihydropteridine 4 aminobenzoate 2 amino 4 hydroxydihydropteridine 6 methenyltransferase | ABEE + 6-hydroxymethyl dihydropterin <=> H2O + Dihydropteroate | cytosol_0 | 2.5.1.15 | Aliivibrio_sp._A17_bc61__testmultiplegenomes.RAST.CDS.105 or (Aliivibrio_sp._A17_bc61__testmultiplegenomes.RAST.CDS.1999 or Aliivibrio_sp._A17_bc61__testmultiplegenomes.RAST.CDS.1922) | -
rxn00302_c0: GTP 8 9 hydrolase | H2O + GTP => Formamidopyrimidine nucleoside triphosphate | cytosol_0 | 3.5.4.16 | Aliivibrio_sp._A17_bc61__testmultiplegenomes.RAST.CDS.1357 | -
rxn03419_c0: formamidopyrimidine nucleoside triphosphate amidohydrolase | H2O + Formamidopyrimidine nucleoside triphosphate <=> Formate + H+ + 2,5-Diaminopyrimidine nucleoside triphosphate | cytosol_0 | 3.5.4.16 | Aliivibrio_sp._A17_bc61__testmultiplegenomes.RAST.CDS.1357 | -
rxn03421_c0: 2 5 Diaminopyrimidine nucleoside triphosphate mutase | 2,5-Diaminopyrimidine nucleoside triphosphate <=> 2,5-Diamino-6-(5'-triphosphoryl-3',4'-trihydroxy-2'-oxopentyl)- amino-4-oxopyrimidine | cytosol_0 | 3.5.4.16 | Aliivibrio_sp._A17_bc61__testmultiplegenomes.RAST.CDS.1357 | -
rxn03174_c0: 2 Amino 4 hydroxy 6 erythro 1 2 3 trihydroxypropyl dihydropteridine triphosphate hydrolase | 2,5-Diamino-6-(5'-triphosphoryl-3',4'-trihydroxy-2'-oxopentyl)- amino-4-oxopyrimidine => H2O + 7,8-Dihydroneopterin 3'-triphosphate | cytosol_0 | 3.5.4.16 | Aliivibrio_sp._A17_bc61__testmultiplegenomes.RAST.CDS.468 or Aliivibrio_sp._A17_bc61__testmultiplegenomes.RAST.CDS.1357 | -
rxn03167_c0: 2 Amino 4 hydroxy 6 erythro 1 2 3 trihydroxypropyl dihydropteridine triphosphate phosphohydrolase alkaline optimum | 3 H2O + 7,8-Dihydroneopterin 3'-triphosphate => 3 Phosphate + 3 H+ + Dihydroneopterin | cytosol_0 | 3.1.3.1 | Aliivibrio_sp._A17_bc61__testmultiplegenomes.RAST.CDS.1145 | -
rxn02504_c0: 2 amino 4 hydroxy 6 D erythro 1 2 3 trihydroxypropyl 7 8 dihydropteridine glycolaldehyde lyase | Dihydroneopterin <=> Glycolaldehyde + 6-hydroxymethyl dihydropterin | cytosol_0 | 4.1.2.25 | Aliivibrio_sp._A17_bc61__testmultiplegenomes.RAST.CDS.2000 | -
rxn02503_c0: ATP 2 amino 4 hydroxy 6 hydroxymethyl 7 8 dihydropteridine 6 pyrophosphotransferase | ATP + 6-hydroxymethyl dihydropterin => AMP + H+ + 2-Amino-4-hydroxy-6-hydroxymethyl-7-8-dihydropteridinediphosphate | cytosol_0 | 2.7.6.3 | Aliivibrio_sp._A17_bc61__testmultiplegenomes.RAST.CDS.1999 or Aliivibrio_sp._A17_bc61__testmultiplegenomes.RAST.CDS.1922 | -